One subsystem of EMBL GEMs Ferrimonas futtsuensis DSM 18154, a genome-scale metabolic model of Ferrimonas futtsuensis DSM 18154: 3 reactions and 3 genes.
The model file names no subsystems; reactions are grouped by the subsystem or pathway that their identifiers have in BiGG, VMH, KEGG or MetaCyc, so a group may be only a fragment of its pathway.

- CMP + CTP <=> 2 CDP in the cytosol. Adenylate kinase, encoded by WP_028108084.1.
- CTP + DCMP <=> CDP + DCDP in the cytosol. Adenylate kinase, encoded by WP_028108084.1.
- ATP + H+ + Sulfate => Adenosine 5'-phosphosulfate + Diphosphate in the cytosol. Sulfate adenylyltransferase (EC 2.7.7.4), encoded by WP_028110242.1 and WP_028110243.1.

Genes: WP_028108084.1, WP_028110242.1, WP_028110243.1

Subsystem: Nucleotides